Organism: Pan troglodytes

Receptors in cell-cell communication lists:
1. CSF2RA: listed by ConnectomeDB2025; inferred from the human pair; PMID 10572088, 1702217, 2828352, 8910448, 9211889
2. CSF2RB: listed by ConnectomeDB2025; inferred from the human pair; PMID 10572088, 7957082, 8278375
3. SDC2: listed by ConnectomeDB2025; inferred from the human pair; PMID 10734053

Ligand: CSF2